Organism: Anaerococcus prevotii DSM 20548. Proteins placed by automatic annotation (unreviewed entries).

Sub-pathway: dimethylallyl diphosphate from (2E)-4-hydroxy-3-methylbutenyl diphosphate
Step 1 of 1: 4-hydroxy-3-methylbut-2-enyl diphosphate reductase (EC 1.17.7.4). Genes: ispH (Apre_1019, C7RHT6)
  dimethylallyl diphosphate + 2 oxidized [2Fe-2S]-[ferredoxin] + H2O = (2E)-4-hydroxy-3-methylbut-2-enyl diphosphate + 2 reduced [2Fe-2S]-[ferredoxin] + 2 H(+) [RHEA:24825]
  isopentenyl diphosphate + 2 oxidized [2Fe-2S]-[ferredoxin] + H2O = (2E)-4-hydroxy-3-methylbut-2-enyl diphosphate + 2 reduced [2Fe-2S]-[ferredoxin] + 2 H(+) [RHEA:24488]

Pathway: dimethylallyl diphosphate biosynthesis (isoprenoid biosynthesis) in Anaerococcus prevotii DSM 20548.
